Methionine Metabolism in Corynebacterium massiliense DSM 45435
Subsystem of EMBL GEMs Corynebacterium massiliense DSM 45435, a genome-scale metabolic model of Corynebacterium massiliense DSM 45435. It holds 14 reactions and 10 genes.
The model file names no subsystems; reactions are grouped by the subsystem or pathway that their identifiers have in BiGG, VMH, KEGG or MetaCyc, so a group may be only a fragment of its pathway.

- Acetyl-CoA + L-Homoserine <-> CoA + O Acetyl L homoserine in the cytosol. Homoserine O trans acetylase (EC 2.3.1.31), encoded by WP_022862663.1.
- L-Cysteine + O Acetyl L homoserine -> Acetate + L-Cystathionine + H+ in the cytosol. Metb1 (EC 2.5.1.48), no gene assigned.
- L-Cystathionine + H2O -> L-Homocysteine + Ammonium + Pyruvate in the cytosol. Cystathionine b-lyase (EC 4.4.1.8), encoded by WP_022862662.1 or WP_022863259.1.
- S-Adenosyl-L-homocysteine + H2O <-> Adenosine + L-Homocysteine in the cytosol. Adenosylhomocysteinase (EC 3.3.1.1), no gene assigned.
- S-Adenosyl-L-methionine + L-Homocysteine -> S-Adenosyl-L-homocysteine + H+ + L-Methionine in the cytosol. Homocysteine S-methyltransferase (EC 2.1.1.10), encoded by WP_022863386.1.
- S-Adenosyl-L-homocysteine + H2O -> Adenine + S-Ribosyl-L-homocysteine in the cytosol. S-adenosylhomocysteine nucleosidase (EC 3.2.2.9), encoded by WP_022863022.1.
- S-Ribosyl-L-homocysteine -> 4,5-dihydroxy-2,3-pentanedione + L-Homocysteine in the cytosol. S-ribosylhomocysteine cleavage enzyme (EC 4.4.1.21), encoded by WP_022863586.1.
- 4,5-dihydroxy-2,3-pentanedione -> H2O + 4-hydroxy-5-methyl-3(2H)-furanone in the cytosol. 4,5-dihydroxy-2,3-pentanedione cyclization (spontaneous), spontaneous (no gene).
- 5-Methyltetrahydrofolate + L-Homocysteine -> H+ + L-Methionine + 5,6,7,8-Tetrahydrofolate in the cytosol. Methionine synthase (EC 2.1.1.13), no gene assigned.
- ATP + H2O + L-Methionine -> S-Adenosyl-L-methionine + Phosphate + Diphosphate in the cytosol. Methionine adenosyltransferase (EC 2.5.1.6), encoded by WP_022862053.1.
- Hydrogen peroxide + L-Methionine -> H2O + L-Methionine Sulfoxide in the cytosol. Methionine oxidation (spontaneous), spontaneous (no gene).
- L-Methionine Sulfoxide + Reduced thioredoxin -> H2O + L-Methionine + Oxidized thioredoxin in the cytosol. L-methionine-S-oxide reductase (EC 1.8.4.14), encoded by WP_022863302.1 and WP_022863485.1.
- Hydrogen peroxide + L-Methionine -> H2O + L-methionine-R-sulfoxide in the cytosol. Methionine oxidation 2 (spontaneous), spontaneous (no gene).
- L-methionine-R-sulfoxide + Reduced thioredoxin -> H2O + L-Methionine + Oxidized thioredoxin in the cytosol. L-methionine-R-sulfoxide reductase (EC 1.8.4.14), encoded by WP_022862113.1.

Genes: WP_022863022.1, WP_022862662.1, WP_022863259.1, WP_022863386.1, WP_022862663.1, WP_022862053.1, WP_022863302.1, WP_022863485.1, WP_022862113.1, WP_022863586.1